L-histidine biosynthesis in Rouxiella aceris

Class: Amino-acid biosynthesis. Proteins placed by automatic annotation (unreviewed entries).

Sub-pathway: L-histidine from 5-phospho-alpha-D-ribose 1-diphosphate
Step 1 of 9: ATP phosphoribosyltransferase (EC 2.4.2.17). Genes: hisG (GW590_14205, A0A848MLT2)
  1-(5-phospho-beta-D-ribosyl)-ATP + diphosphate = 5-phospho-alpha-D-ribose 1-diphosphate + ATP [RHEA:18473]
Step 3 of 9: phosphoribosyl-AMP cyclohydrolase (EC 3.5.4.19); phosphoribosyl-ATP diphosphatase (EC 3.6.1.31). Genes: hisI (GW590_14170, A0A848ML52)
  1-(5-phospho-beta-D-ribosyl)-5'-AMP + H2O = 1-(5-phospho-beta-D-ribosyl)-5-[(5-phospho-beta-D-ribosylamino)methylideneamino]imidazole-4-carboxamide [RHEA:20049]
  1-(5-phospho-beta-D-ribosyl)-ATP + H2O = 1-(5-phospho-beta-D-ribosyl)-5'-AMP + diphosphate + H(+) [RHEA:22828]
Step 4 of 9: 1-(5-phosphoribosyl)-5-[(5-phosphoribosylamino)methylideneamino]imidazole-4-carboxamide isomerase (EC 5.3.1.16). Genes: hisA (GW590_14180, A0A848MJX7)
  1-(5-phospho-beta-D-ribosyl)-5-[(5-phospho-beta-D-ribosylamino)methylideneamino]imidazole-4-carboxamide = 5-[(5-phospho-1-deoxy-D-ribulos-1-ylimino)methylamino]-1-(5-phospho-beta-D-ribosyl)imidazole-4-carboxamide [RHEA:15469]
Step 5 of 9: imidazole glycerol-phosphate synthase (EC 4.3.2.10). Genes: hisF (GW590_14175, A0A848MPH9)
  5-[(5-phospho-1-deoxy-D-ribulos-1-ylimino)methylamino]-1-(5-phospho-beta-D-ribosyl)imidazole-4-carboxamide + L-glutamine = D-erythro-1-(imidazol-4-yl)glycerol 3-phosphate + 5-amino-1-(5-phospho-beta-D-ribosyl)imidazole-4-carboxamide + L-glutamate + H(+) [RHEA:24793]
Step 5 of 9: imidazole glycerol-phosphate synthase (EC 4.3.2.10); glutaminase (EC 3.5.1.2). Genes: hisH (GW590_14185, A0A848ML83)
  5-[(5-phospho-1-deoxy-D-ribulos-1-ylimino)methylamino]-1-(5-phospho-beta-D-ribosyl)imidazole-4-carboxamide + L-glutamine = D-erythro-1-(imidazol-4-yl)glycerol 3-phosphate + 5-amino-1-(5-phospho-beta-D-ribosyl)imidazole-4-carboxamide + L-glutamate + H(+) [RHEA:24793]
  L-glutamine + H2O = L-glutamate + NH4(+) [RHEA:15889]
Step 6 of 9: imidazoleglycerol-phosphate dehydratase (EC 4.2.1.19); histidinol-phosphatase (EC 3.1.3.15). Genes: hisB (GW590_14190, A0A848MIB3)
  D-erythro-1-(imidazol-4-yl)glycerol 3-phosphate = 3-(imidazol-4-yl)-2-oxopropyl phosphate + H2O [RHEA:11040]
  L-histidinol phosphate + H2O = L-histidinol + phosphate [RHEA:14465]
Step 7 of 9: histidinol-phosphate transaminase (EC 2.6.1.9). Genes: hisC (GW590_14195, A0A848MHW4)
  L-histidinol phosphate + 2-oxoglutarate = 3-(imidazol-4-yl)-2-oxopropyl phosphate + L-glutamate [RHEA:23744]
Step 9 of 9: histidinol dehydrogenase (EC 1.1.1.23). Genes: hisD (GW590_14200, A0A848MLM0)
  L-histidinol + 2 NAD(+) + H2O = L-histidine + 2 NADH + 3 H(+) [RHEA:20641]
